# Chromatin organisation > histone chaperone activities > CAF1 histone chaperone complex

Organism: Physcomitrium patens
Source: MapMan bin assignment (PLAZA 5.0)

Chromatin organisation > histone chaperone activities > CAF1 histone chaperone complex > component CAF1a/FAS1 (1):
LOC112279395

Chromatin organisation > histone chaperone activities > CAF1 histone chaperone complex > component CAF1b/FAS2 (2):
LOC112289727, Pp3c1_14660

Chromatin organisation > histone chaperone activities > CAF1 histone chaperone complex > component CAF1c/MSI (2):
LOC112274671, LOC112291979

Identifier: 12.2.1
Parent bin: Chromatin organisation > histone chaperone activities
Child terms with annotated genes: Chromatin organisation > histone chaperone activities > CAF1 histone chaperone complex > component CAF1a/FAS1 (1); Chromatin organisation > histone chaperone activities > CAF1 histone chaperone complex > component CAF1b/FAS2 (2); Chromatin organisation > histone chaperone activities > CAF1 histone chaperone complex > component CAF1c/MSI (2)
